# Acarbose and validamycin biosynthesis - Crossiella sp. CA-258035
KEGG pathway cros00525
Organism: Crossiella sp. CA-258035 (Prokaryotes > Bacteria > Actinomycetota > Crossiella)
The steps and any description are KEGG's general ones. This genome's genes are matched to them by orthology.
Class: Metabolism > Biosynthesis of other secondary metabolites

Reactions:
* NDP-1-epi-valienol => Salbostatin 6'-phosphate. NDP-1-epi-valienol + 2-Amino-1,5-anhydro-2-deoxyglucitol <=> Salbostatin 6'-phosphate + NDP (R11250, EC 2.5.1.135). Catalysed by validamine 7-phosphate valienyltransferase: N8J89_05660.
* Validamine 7-phosphate + GDP-valienol => Validoxylamine A 7'-phosphate. GDP-valienol + Validamine 7-phosphate <=> Validoxylamine A 7'-phosphate + GDP (R11497, EC 2.5.1.135). Catalysed by validamine 7-phosphate valienyltransferase: N8J89_05660.
* D-Glucose 1-phosphate => dTDP-glucose. dTTP + D-Glucose 1-phosphate <=> Diphosphate + dTDP-glucose (R02328, EC 2.7.7.24). Catalysed by glucose-1-phosphate thymidylyltransferase: rfbA (N8J89_38730).
* dTDP-glucose => dTDP-4-oxo-6-deoxy-D-glucose. dTDP-glucose <=> dTDP-4-oxo-6-deoxy-D-glucose + H2O (R06513, EC 4.2.1.46). Catalysed by dTDP-glucose 4,6-dehydratase: rfbB (N8J89_04665), N8J89_22685.
